MapMan bin: Vesicle trafficking > ER export trafficking > Coat protein II (COPII) coatomer machinery > coat protein complex
Species: Arabidopsis thaliana
Database: MapMan bin assignment (PLAZA 5.0)
Identifier: 22.1.1.1
Parent bin: Vesicle trafficking > ER export trafficking > Coat protein II (COPII) coatomer machinery
Child terms with annotated genes: Vesicle trafficking > ER export trafficking > Coat protein II (COPII) coatomer machinery > coat protein complex > scaffolding component Sec13 (2); Vesicle trafficking > ER export trafficking > Coat protein II (COPII) coatomer machinery > coat protein complex > scaffolding component Sec31 (2); Vesicle trafficking > ER export trafficking > Coat protein II (COPII) coatomer machinery > coat protein complex > Sec23/24 cargo adaptor subcomplex (8)

Vesicle trafficking > ER export trafficking > Coat protein II (COPII) coatomer machinery > coat protein complex > scaffolding component Sec13 (2):
- AT2G30050 (transducin family protein / WD-40 repeat family protein)
- AT3G01340 (Transducin/WD40 repeat-like superfamily protein)

Vesicle trafficking > ER export trafficking > Coat protein II (COPII) coatomer machinery > coat protein complex > scaffolding component Sec31 (2):
- AT3G63460 (transducin family protein / WD-40 repeat family protein)
- AT1G18830 (Transducin/WD40 repeat-like superfamily protein)

Vesicle trafficking > ER export trafficking > Coat protein II (COPII) coatomer machinery > coat protein complex > Sec23/24 cargo adaptor subcomplex (8):
- AT1G05520 (Sec23/Sec24 protein transport family protein)
- AT2G21630 (Sec23/Sec24 protein transport family protein)
- AT3G23660 (Sec23/Sec24 protein transport family protein)
- AT4G14160 (Sec23/Sec24 protein transport family protein)
- AT4G32640 (Sec23/Sec24 protein transport family protein)
- AT5G43670 (Sec23/Sec24 protein transport family protein)
- CEF (uncharacterized protein)
- ERMO2 (Sec23/Sec24 protein transport family protein)
